753.27 (emmamglass/Bacterial_Pathogens_GENRE_Database): Limonene and pinene degradation
Organism: Pasteurella canis
4 reactions and 2 genes.
The model file names no subsystems; reactions are grouped by the subsystem or pathway that their identifiers have in BiGG, VMH, KEGG or MetaCyc, so a group may be only a fragment of its pathway.
The model names genes by KEGG entries, such as kphy:AOZ06_24390. These are probably homologs, not this organism's own genes.

reaction | equation | compartment | EC | gene rule | PMID
rxn14136_c: 4-isopropenyl-7-methyloxepan-2-one lactonohydrolase | (4S,7R)-4-Isopropenyl-7-methyl-2-oxo-oxepanone + H2O => (3S)-6-Hydroxy-3-isopropenyl-heptanoate + H+ | cytosol | 3.1.1.83 | kphy:AOZ06_24390 or lmoi:VV02_16325 | -
rxn04259_c: Monoterpene Epsilon-Lactone Hydrolase | (3S,6S)-6-Isopropenyl-3-methyl-2-oxo-oxepanone => (5S)-6-Hydroxy-5-isopropenyl-2-methylhexanoate | cytosol | 3.1.1.83 | kphy:AOZ06_24390 or lmoi:VV02_16325 | -
rxn04256_c: Monoterpene Epsilon-Lactone Hydrolase | (4R,7R)-4-Isopropenyl-7-methyl-2-oxo-oxepanone => (3R)-6-Hydroxy-3-isopropenyl-heptanoate | cytosol | 3.1.1.83 | kphy:AOZ06_24390 or lmoi:VV02_16325 | -
rxn04257_c: Isopropenylmethyloxepan-2-One Lactonohydrolase | (3S,6R)-6-Isopropenyl-3-methyl-2-oxo-oxepanone => (5R)-6-Hydroxy-5-isopropenyl-2-methylhexanoate | cytosol | 3.1.1.83 | kphy:AOZ06_24390 or lmoi:VV02_16325 | -